Protein lipoylation via endogenous pathway in Thermoflavifilum thermophilum

Class: Protein modification. Proteins placed by automatic annotation (unreviewed entries).

Sub-pathway: protein N(6)-(lipoyl)lysine from octanoyl-[acyl-carrier-protein]
Step 1 of 2: lipoyl(octanoyl) transferase (EC 2.3.1.181). Genes: lipB (SAMN05660895_0372, A0A1I7N1T1)
  octanoyl-[ACP] + L-lysyl-[protein] = N(6)-octanoyl-L-lysyl-[protein] + holo-[ACP] + H(+) [RHEA:17665]
Step 2 of 2: lipoyl synthase (EC 2.8.1.8). Genes: lipA (SAMN05660895_1983, A0A1I7NI89)
  [[Fe-S] cluster scaffold protein carrying a second [4Fe-4S](2+) cluster] + N(6)-octanoyl-L-lysyl-[protein] + 2 oxidized [2Fe-2S]-[ferredoxin] + 2 S-adenosyl-L-methionine + 4 H(+) = [[Fe-S] cluster scaffold protein] + N(6)-[(R)-dihydrolipoyl]-L-lysyl-[protein] + 4 Fe(3+) + 2 hydrogen sulfide + 2 5'-deoxyadenosine + 2 L-methionine + 2 reduced [2Fe-2S]-[ferredoxin] [RHEA:16585]
